Organism: Sequoiadendron giganteum
Source: MapMan bin assignment (PLAZA 5.0)

Component RpoA (9):
SEGI_17120, SEGI_32358, SEGI_21589, SEGI_33647, SEGI_22757, SEGI_02369, SEGI_36889, SEGI_31867, SEGI_04931

Component RpoC1 (2):
SEGI_37297, SEGI_00207

Component RpoC2 (1):
SEGI_37297

MapMan bin: RNA biosynthesis > organelle machinery > RNA polymerase activities > plastid-encoded RNA polymerase (PEP) complex > core components
Identifier: 15.6.1.2.1
Parent bin: RNA biosynthesis > organelle machinery > RNA polymerase activities > plastid-encoded RNA polymerase (PEP) complex
Child terms with annotated genes: RNA biosynthesis > organelle machinery > RNA polymerase activities > plastid-encoded RNA polymerase (PEP) complex > core components > core component RpoA (9); RNA biosynthesis > organelle machinery > RNA polymerase activities > plastid-encoded RNA polymerase (PEP) complex > core components > core component RpoC1 (2); RNA biosynthesis > organelle machinery > RNA polymerase activities > plastid-encoded RNA polymerase (PEP) complex > core components > core component RpoC2 (1)
